16S rRNA modification in Synechococcus elongatus PCC 7942 FACHB-805

Genome GCF_000012525.1 (Cyanobacteriota); 10 of 16 orthologous groups present.

- RsmA, 16S rRNA A1518 and A1519 N6-dimethyltransferase RsmA/KsgA/DIM1 (COG0030; EC 2.1.1.182): SYNPCC7942_RS01585 (WP_011243514.1, 279 aa)
  adenosine(1518)/adenosine(1519) in 16S rRNA + 4 S-adenosyl-L-methionine = N(6)-dimethyladenosine(1518)/N(6)-dimethyladenosine(1519) in 16S rRNA + 4 S-adenosyl-L-homocysteine + 4 H(+)
- RsmB, 16S rRNA C967 or C1407 C5-methylase, RsmB/RsmF family (COG0144; EC 2.1.1.176): SYNPCC7942_RS04945 (WP_011377807.1, 451 aa)
  cytidine(967) in 16S rRNA + S-adenosyl-L-methionine = 5-methylcytidine(967) in 16S rRNA + S-adenosyl-L-homocysteine + H(+)
- RsmD, 16S rRNA G966 N2-methylase RsmD (COG0742; EC 2.1.1.171): SYNPCC7942_RS07565 (WP_011244776.1, 184 aa)
  guanosine(966) in 16S rRNA + S-adenosyl-L-methionine = N(2)-methylguanosine(966) in 16S rRNA + S-adenosyl-L-homocysteine + H(+)
- RsmE, 16S rRNA U1498 N3-methylase RsmE (COG1385; EC 2.1.1.193): SYNPCC7942_RS04170 (WP_011243044.1, 243 aa)
  uridine(1498) in 16S rRNA + S-adenosyl-L-methionine = N(3)-methyluridine(1498) in 16S rRNA + S-adenosyl-L-homocysteine + H(+)
- RsmG, 16S rRNA G527 N7-methylase RsmG (COG0357; EC 2.1.1.170): SYNPCC7942_RS01360 (WP_011243558.1, 242 aa)
  guanosine(527) in 16S rRNA + S-adenosyl-L-methionine = N(7)-methylguanosine(527) in 16S rRNA + S-adenosyl-L-homocysteine
- RmsH, 16S rRNA C1402 N4-methylase RsmH (COG0275; EC 2.1.1.199): SYNPCC7942_RS05005 (WP_011242881.1, 296 aa)
  cytidine(1402) in 16S rRNA + S-adenosyl-L-methionine = N(4)-methylcytidine(1402) in 16S rRNA + S-adenosyl-L-homocysteine + H(+)
- RsmI, 16S rRNA C1402 (ribose-2'-O) methylase RsmI (COG0313; EC 2.1.1.198): SYNPCC7942_RS00885 (WP_011243647.1, 292 aa)
  cytidine(1402) in 16S rRNA + S-adenosyl-L-methionine = 2'-O-methylcytidine(1402) in 16S rRNA + S-adenosyl-L-homocysteine + H(+)
- RimM, 16S rRNA maturation factor RimM (COG0806): SYNPCC7942_RS11480 (WP_011244149.1, 182 aa)
- RsuA, 16S rRNA U516 or 23S rRNA U2605 pseudouridylate synthase RsuA (COG1187; EC 5.4.99.19): SYNPCC7942_RS05185 (WP_011242847.1, 243 aa), SYNPCC7942_RS07740 (WP_011244809.1, 199 aa)
  uridine(516) in 16S rRNA = pseudouridine(516) in 16S rRNA
- YbeY, 16S rRNA maturation RNase YbeY (COG0319): SYNPCC7942_RS02050 (WP_011243425.1, 174 aa)
Not found in this genome: RsmC (COG2813), IMP4 (COG2136), Nop10 (COG2260), Tsr3 (COG2042), GAR1 (COG3277), RlmE (COG0293)
